MapMan bin: Vesicle trafficking > post-Golgi trafficking > target membrane fusion > membrane fusion complexes > Qc-type SNARE components > SFT12-group component
Species: Trochodendron aralioides
Database: MapMan bin assignment (PLAZA 5.0)
Identifier: 22.3.5.1.4.5
Parent bin: Vesicle trafficking > post-Golgi trafficking > target membrane fusion > membrane fusion complexes > Qc-type SNARE components

Genes assigned to this bin (2):
- TAR381G0359
- TAR625G0842
